Organism: Oryza sativa Kitaake
Source: MapMan bin assignment (PLAZA 5.0)

Genes assigned to this bin (4):
OsKitaake02g253900, OsKitaake02g216900, OsKitaake04g150000, OsKitaake06g241600

MapMan bin: External stimuli response > light > UV-A/blue light > cryptochrome-mediated photoperception > cryptochrome photoreceptor (CRY)
Identifier: 26.1.2.1.1
Parent bin: External stimuli response > light > UV-A/blue light > cryptochrome-mediated photoperception
